Fatty acid beta-oxidation in Vibrio palustris

Class: Lipid metabolism. Proteins placed by automatic annotation (unreviewed entries).

Member: long-chain-acyl-CoA dehydrogenase (EC 1.3.8.8); medium-chain acyl-CoA dehydrogenase (EC 1.3.8.7). Genes: fadE (VPAL9027_00871, A0A1R4B1Y4)
  a long-chain 2,3-saturated fatty acyl-CoA + oxidized [electron-transfer flavoprotein] + H(+) = a long-chain (2E)-enoyl-CoA + reduced [electron-transfer flavoprotein] [RHEA:17721]
  a medium-chain 2,3-saturated fatty acyl-CoA + oxidized [electron-transfer flavoprotein] + H(+) = a medium-chain (2E)-enoyl-CoA + reduced [electron-transfer flavoprotein] [RHEA:14477]
Member: 3-hydroxyacyl-CoA dehydrogenase (EC 1.1.1.35). Genes: fadJ (VPAL9027_00717, A0A1R4B1L9), fadB (VPAL9027_02872, A0A1R4B7I1)
  a (3S)-3-hydroxyacyl-CoA + NAD(+) = a 3-oxoacyl-CoA + NADH + H(+) [RHEA:22432]
